Oxidative phosphorylation - Aquabacterium sp. J223
KEGG pathway aqj00190
Organism: Aquabacterium sp. J223 (Prokaryotes > Bacteria > Betaproteobacteria > Aquabacterium)
Derived from the reference map by orthology, which does not show that the pathway is active here.
Only part of this genome's gene assignments is listed here.
Class: Metabolism > Energy metabolism

Reactions
Ubiquinone + NADH + H+ => Ubiquinol + NAD+. Ubiquinone + NADH + H+ + 4 H+ <=> Ubiquinol + NAD+ + 4 H+ (R11945, EC 7.1.1.2). Catalysed by NADH-quinone oxidoreductase subunit F: nuoF (LRS07_12490); NADH-quinone oxidoreductase subunit H: nuoH (LRS07_12500); NADH-quinone oxidoreductase subunit I: nuoI (LRS07_12505); NADH-quinone oxidoreductase subunit K: nuoK (LRS07_12515).

Other genes on the map
atpE (LRS07_01715): F-type H+-transporting ATPase subunit c [K02110]
atpA (LRS07_01700): F-type H+/Na+-transporting ATPase subunit alpha [K02111; EC 7.1.2.2, 7.2.2.1]
atpD (LRS07_01690): F-type H+/Na+-transporting ATPase subunit beta [K02112; EC 7.1.2.2, 7.2.2.1]
ctaD (LRS07_21220): cytochrome c oxidase subunit I [K02274; EC 7.1.1.9]

Modules complete in this genome
Cytochrome c oxidase, prokaryotes (M00155)
F-type ATPase, prokaryotes and chloroplasts (M00157)
